L-valine degradation in Allobosea lathyri

Class: Amino-acid degradation. Proteins placed by automatic annotation (unreviewed entries).

Member: 3-hydroxyisobutyrate dehydrogenase (EC 1.1.1.31). Genes: SAMN04488115_101335 (A0A1H5SM82)
  3-hydroxy-2-methylpropanoate + NAD(+) = 2-methyl-3-oxopropanoate + NADH + H(+) [RHEA:17681]
